# Arginine biosynthesis - Corynebacterium suranareeae
KEGG pathway csur00220
Organism: Corynebacterium suranareeae (Prokaryotes > Bacteria > Actinomycetota > Corynebacterium)
Derived from the reference map by orthology, which does not show that the pathway is active here.
Class: Metabolism > Amino acid metabolism

[Ornithine biosynthesis, glutamate => ornithine (module M00028, complete in this genome)]
1. L-Glutamate => N-Acetyl-L-glutamate. Acetyl-CoA + L-Glutamate <=> CoA + N-Acetyl-L-glutamate (R00259, EC 2.3.1.1). Catalysed by glutamate N-acetyltransferase / amino-acid N-acetyltransferase: argJ (N24_1487); N-acetylglutamate synthase: N24_2835.
2. N-Acetyl-L-glutamate => N-Acetyl-L-glutamate 5-phosphate. ATP + N-Acetyl-L-glutamate <=> ADP + N-Acetyl-L-glutamate 5-phosphate (R02649, EC 2.7.2.8). Catalysed by acetylglutamate kinase: argB (N24_1488).
3. N-Acetyl-L-glutamate 5-phosphate => N-Acetyl-L-glutamate 5-semialdehyde. N-Acetyl-L-glutamate 5-semialdehyde + Orthophosphate + NADP+ <=> N-Acetyl-L-glutamate 5-phosphate + NADPH + H+ (R03443, EC 1.2.1.38). Catalysed by N-acetyl-gamma-glutamyl-phosphate reductase: argC (N24_1486).
4. N-Acetyl-L-glutamate 5-semialdehyde => N-Acetylornithine. N-Acetylornithine + 2-Oxoglutarate <=> N-Acetyl-L-glutamate 5-semialdehyde + L-Glutamate (R02283, EC 2.6.1.11). Catalysed by acetylornithine/N-succinyldiaminopimelate aminotransferase: argD (N24_1489).
5. N-Acetylornithine <=> L-Ornithine. N-Acetylornithine + L-Glutamate <=> L-Ornithine + N-Acetyl-L-glutamate (R02282, EC 2.3.1.35). Catalysed by glutamate N-acetyltransferase / amino-acid N-acetyltransferase: argJ.

[Arginine biosynthesis, ornithine => arginine (module M00844, complete in this genome)]
1. Carbamoyl phosphate + L-Ornithine => L-Citrulline. Carbamoyl phosphate + L-Ornithine <=> Orthophosphate + L-Citrulline (R01398, EC 2.1.3.3). Catalysed by ornithine carbamoyltransferase: argF (N24_1490).
2. L-Citrulline + L-Aspartate => N-(L-Arginino)succinate. ATP + L-Citrulline + L-Aspartate <=> AMP + Diphosphate + N-(L-Arginino)succinate (R01954, EC 6.3.4.5). Catalysed by argininosuccinate synthase: argG (N24_1492).
3. N-(L-Arginino)succinate => L-Arginine + Fumarate. N-(L-Arginino)succinate <=> Fumarate + L-Arginine (R01086, EC 4.3.2.1). Catalysed by argininosuccinate lyase: argH (N24_1493).

[Ornithine-ammonia cycle (module M00978, partly present)]
1. Ammonia => L-Glutamine. ATP + L-Glutamate + Ammonia <=> ADP + Orthophosphate + L-Glutamine (R00253, EC 6.3.1.2). Catalysed by glutamine synthetase: glnA (N24_2284), glnA2 (N24_2296).
2. L-Glutamine => Carbamoyl phosphate. 2 ATP + L-Glutamine + HCO3- + H2O <=> 2 ADP + Orthophosphate + L-Glutamate + Carbamoyl phosphate (R00575, EC 6.3.5.5). Catalysed by carbamoyl-phosphate synthase large subunit: carB (N24_1691); carbamoyl-phosphate synthase small subunit: carA (N24_1692).
3. Carbamoyl phosphate => L-Citrulline. Reaction R01398 (argF), as in step 1 of module M00844.
4. L-Citrulline => N-(L-Arginino)succinate. Reaction R01954 (argG), as in step 2 of module M00844.
5. N-(L-Arginino)succinate => L-Arginine. Reaction R01086 (argH), as in step 3 of module M00844.
6. L-Arginine => CO2 + Ammonia. Reaction R13308. No gene is listed for this step.

[Further reactions]
* L-Arginine => L-Ornithine + Urea. L-Arginine + H2O <=> L-Ornithine + Urea (R00551, EC 3.5.3.1). Catalysed by arginase: N24_2147.
* L-Glutamate <=> Ammonia. L-Glutamate + NADP+ + H2O <=> 2-Oxoglutarate + Ammonia + NADPH + H+ (R00248, EC 1.4.1.4). Catalysed by glutamate dehydrogenase (NADP+): gdh (N24_2155).
* L-Glutamine => Ammonia. L-Glutamine + H2O <=> L-Glutamate + Ammonia (R00256, EC 3.5.1.2, 6.3.5.5). Catalysed by glutaminase: N24_2553; carbamoyl-phosphate synthase large subunit: carB; carbamoyl-phosphate synthase small subunit: carA; phosphoribosylformylglycinamidine synthase subunit PurQ / glutaminase: purQ (N24_2672).
* Urea => Ammonia + HCO3-. Urea + 2 H2O <=> HCO3- + 2 Ammonia (R13420, EC 3.5.1.5). Catalysed by urease subunit alpha: ureC (N24_0113); urease subunit beta: ureB (N24_0112); urease subunit gamma: ureA (N24_0111).
* 2-Oxoglutarate => L-Glutamate. L-Alanine + 2-Oxoglutarate <=> Pyruvate + L-Glutamate (R00258, EC 2.6.1.2). Catalysed by alanine-synthesizing transaminase: N24_2941.

[Modules complete in this genome]
* Ornithine biosynthesis, glutamate => ornithine (M00028)
* Arginine biosynthesis, ornithine => arginine (M00844)
